Malonyl-CoA biosynthesis in Nesospiza acunhae

Class: Lipid metabolism. Proteins placed by automatic annotation (unreviewed entries).

Other members. Genes: Acac (NESACU_R08343, A0A7K7S296)
